Polypeptide chain elongation in Magnetospirillum aberrantis SpK

Class: Protein biosynthesis. Proteins placed by automatic annotation (unreviewed entries).

Other members. Genes: efp (G4223_09295, A0A7C9QTQ3)
